Agmatine biosynthesis in Marchantia polymorpha

Class: Amine and polyamine biosynthesis. Proteins placed by automatic annotation (unreviewed entries).

Sub-pathway: agmatine from L-arginine
Step 1 of 1: arginine decarboxylase (EC 4.1.1.19). Genes: MARPO_0162s0006 (A0A2R6W3R2)
  L-arginine + H(+) = agmatine + CO2 [RHEA:17641]
